# Benzoate degradation - Helcococcus ovis
KEGG pathway hov00362
Organism: Helcococcus ovis (Prokaryotes > Bacteria > other Bacillota > Helcococcus)
The steps and any description are KEGG's general ones. This genome's genes are matched to them by orthology.
Class: Metabolism > Xenobiotics biodegradation and metabolism

Reactions
- Acetoacetyl-CoA => Acetyl-CoA. 2 Acetyl-CoA <=> CoA + Acetoacetyl-CoA (R00238, EC 2.3.1.9). Catalysed by acetyl-CoA C-acetyltransferase: EQF90_008150.
- Glutaconyl-1-CoA => Crotonoyl-CoA. Glutaconyl-1-CoA <=> Crotonoyl-CoA + CO2 (R03028, EC 1.3.8.6, 7.2.4.5). Catalysed by carboxybiotin decarboxylase: EQF90_008280; glutaconyl-CoA/methylmalonyl-CoA decarboxylase subunit gamma: EQF90_008285.
